(R)-pantothenate biosynthesis in Brachyspira hyodysenteriae WA1

Class: Cofactor biosynthesis. Proteins placed by automatic annotation (unreviewed entries).

Sub-pathway: (R)-pantothenate from (R)-pantoate and beta-alanine
Step 1 of 1: pantoate--beta-alanine ligase (AMP-forming) (EC 6.3.2.1). Genes: panC (BHWA1_02182, A0A3B6VBH7)
  (R)-pantoate + beta-alanine + ATP = (R)-pantothenate + AMP + diphosphate + H(+) [RHEA:10912]
